Tricarboxylic acid cycle in Paraglaciecola psychrophila 170

Class: Carbohydrate metabolism. Proteins placed by automatic annotation (unreviewed entries).

Sub-pathway: isocitrate from oxaloacetate
Step 1 of 2: citrate synthase (unknown stereospecificity) (EC 2.3.3.16); citrate (Si)-synthase (EC 2.3.3.1). Genes: C427_2222 (K6YYS3)
  oxaloacetate + acetyl-CoA + H2O = citrate + CoA + H(+) [RHEA:16845]
Step 1 of 2: citrate synthase (unknown stereospecificity) (EC 2.3.3.16); citrate (Si)-synthase (EC 2.3.3.1); 2-methylcitrate synthase (EC 2.3.3.5). Genes: C427_2937 (K7ALW7)
  oxaloacetate + acetyl-CoA + H2O = citrate + CoA + H(+) [RHEA:16845]
  propanoyl-CoA + oxaloacetate + H2O = (2S,3S)-2-methylcitrate + CoA + H(+) [RHEA:23780]
Step 2 of 2: aconitate hydratase (EC 4.2.1.3). Genes: C427_2300 (K6YYY1)
  citrate = D-threo-isocitrate [RHEA:10336]
Step 2 of 2: aconitate hydratase (EC 4.2.1.3); 2-methylisocitrate dehydratase (EC 4.2.1.99). Genes: C427_1273 (M4RY35)
  citrate = D-threo-isocitrate [RHEA:10336]
  (2S,3R)-3-hydroxybutane-1,2,3-tricarboxylate = 2-methyl-cis-aconitate + H2O [RHEA:17941]

Sub-pathway: succinate from succinyl-CoA (ligase route)
Step 1 of 1: succinate--CoA ligase (ADP-forming) (EC 6.2.1.5); succinate--CoA ligase (GDP-forming) (EC 6.2.1.4). Genes: sucC (C427_2229, K6ZPN7), sucD (C427_2230, K7A6E6)
  succinate + ATP + CoA = succinyl-CoA + ADP + phosphate [RHEA:17661]
  GTP + succinate + CoA = succinyl-CoA + GDP + phosphate [RHEA:22120]

Sub-pathway: fumarate from succinate (eukaryal route)
Step 1 of 1: succinate dehydrogenase (EC 1.3.5.1). Genes: sdhA (C427_2225, K7A6E1)
  a quinone + succinate = fumarate + a quinol [RHEA:40523]

Not placed at a step:
Other members. Genes: C427_2224 (K6ZPN3)
